A KEGG organism pathway
Organism: Stackebrandtia nassauensis (Prokaryotes > Bacteria > Actinomycetota > Stackebrandtia)
Genes are placed on KEGG's reference pathway by orthology. The organism may not use every step.

Genes:
Snas_2813: Ku protein [K10979]
Snas_2815: DNA polymerase LigD, polymerase domain protein [K01971; EC 6.5.1.1]
Snas_2802: DNA polymerase LigD, polymerase domain protein [K01971; EC 6.5.1.1]
Snas_2814: ATP dependent DNA ligase [K01971; EC 6.5.1.1]

The pathway described above: Non-homologous end-joining - Stackebrandtia nassauensis
KEGG pathway sna03450
Class: Genetic Information Processing > Replication and repair
